Type IV secretion system in Methanomassiliicoccaceae archaeon DOK

Genome GCA_009911715.1 (Thermoplasmatota); 1 of 18 orthologous groups present.

- VirB11, Type IV secretion system ATPase VirB11/Archaellum biosynthesis ATPase ArlI/FlaI (COG0630): JS82_05385 (QHK18414.1, 574 aa)
Not found in this genome: VirB1 (COG6031), VirB2 (COG3838), VirB3 (COG3702), VirB4 (COG3451), VirB5 (COG6032), VirB6 (COG3704), VirB7 (COG6033), VirB8 (COG3736), VirB9 (COG3504), VirB10 (COG2948), VirD2 (COG3843), VirD4 (COG3505), VirJ (COG3946), TraF (COG4959), TrbD (COG5268), TrbF (COG3701), TrbL (COG3846)
